Cyanoamino acid metabolism in Microbacterium laevaniformans
Subsystem of 36807.3 (emmamglass/ProbioticsAndWomensHealth), a genome-scale metabolic model of Microbacterium laevaniformans. It holds 3 reactions and 7 genes.
The model file names no subsystems; reactions are grouped by the subsystem or pathway that their identifiers have in BiGG, VMH, KEGG or MetaCyc, so a group may be only a fragment of its pathway.
Gene identifiers with a prefix, such as reh:H16_B0476, appear to be sequence matches in KEGG and can belong to other species.

reaction | equation | compartment | EC | gene rule | PMID
rxn33524_c: Formamidase | H2O + Formamide -> NH3 + Formate | cytosol | 3.5.1.49 | reh:H16_B0476 | -
rxn15343_c: (R)-Prunasin beta-D-glucohydrolase | H2O + (R)-Prunasin <-> Mandelonitrile + ALPHA-D-GLUCOSE | cytosol | 3.2.1.118 | mhos:CXR34_01395 or mhos:CXR34_04630 or lxy:O159_27230 or noa:BKM31_32915 or mfol:DXT68_14260 or now:GBF35_11770 | -
rxn15387_c: amygdalin beta-glucosidase | (R)-Prunasin + ALPHA-D-GLUCOSE <-> (R)-Amygdalin + H2O | cytosol | 3.2.1.117 | mhos:CXR34_01395 or mhos:CXR34_04630 or lxy:O159_27230 or noa:BKM31_32915 or mfol:DXT68_14260 or now:GBF35_11770 | -